Pathway: Quorum sensing - Candidatus Bodocaedibacter vickermanii
KEGG pathway pbal02024
Organism: Candidatus Bodocaedibacter vickermanii (Prokaryotes > Bacteria > Alphaproteobacteria > Bodocaedibacter)
Genes are placed on KEGG's reference pathway by orthology. The organism may not use every step.
Only part of this genome's gene assignments is listed here.
Class: Cellular Processes > Cellular community - prokaryotes

## Genes
- secA_1 (CPBP_00112): preprotein translocase subunit SecA [K03070; EC 7.4.2.8]
- secB (CPBP_00546): preprotein translocase subunit SecB [K03071]
- secE (CPBP_00064): preprotein translocase subunit SecE [K03073]
- secG (CPBP_01154): preprotein translocase subunit SecG [K03075]
- secY (CPBP_00098): preprotein translocase subunit SecY [K03076]
- ffh (CPBP_00391): signal recognition particle subunit SRP54 [K03106; EC 3.6.5.4]
- ftsY (CPBP_00554): fused signal recognition particle receptor [K03110]
- CPBP_00822: preprotein translocase subunit YajC [K03210]
- yidC (CPBP_01020): YidC/Oxa1 family membrane protein insertase [K03217]
- hfq (CPBP_00550): host factor-I protein [K03666]
- kdpE (CPBP_01253): two-component system, OmpR family, KDP operon response regulator KdpE [K07667]
